One subsystem of EMBL GEMs Mycobacterium hassiacum DSM 44199, a genome-scale metabolic model of Mycobacterium hassiacum DSM 44199: 12 reactions and 18 genes.
The model file names no subsystems; reactions are grouped by the subsystem or pathway that their identifiers have in BiGG, VMH, KEGG or MetaCyc, so a group may be only a fragment of its pathway.

1. Acetate kinase, EC 2.7.2.15
   Acetate + ATP ⇌ Acetyl phosphate + ADP  (cytosol)
   Genes: WP_005624346.1

2. Phosphotransacetylase, EC 2.3.1.8
   Acetyl-CoA + Phosphate ⇌ Acetyl phosphate + Coenzyme A  (cytosol)
   Genes: WP_005624345.1

3. Acetyl-CoA synthetase, EC 6.2.1.1
   Acetate + ATP + Coenzyme A → Acetyl-CoA + AMP + Diphosphate  (cytosol)
   Genes: WP_005625170.1 or WP_005632351.1 or WP_026213247.1

4. Acetaldehyde dehydrogenase (acetylating), EC 1.2.1.10
   Acetaldehyde + Coenzyme A + Nicotinamide adenine dinucleotide ⇌ Acetyl-CoA + H+ + Nicotinamide adenine dinucleotide - reduced  (cytosol)
   Genes: WP_003890313.1 or WP_005623602.1 or WP_005630515.1

5. Acetaldehyde dehydrogenase
   Acetyl-CoA + 2 H+ + 2 Nicotinamide adenine dinucleotide - reduced → Coenzyme A + Ethanol + 2 Nicotinamide adenine dinucleotide  (cytosol)
   Genes: WP_005623602.1

6. Alcohol dehydrogenase (ethanol), EC 1.1.1.71
   Ethanol + Nicotinamide adenine dinucleotide ⇌ Acetaldehyde + H+ + Nicotinamide adenine dinucleotide - reduced  (cytosol)
   Genes: WP_005623602.1 or WP_005624286.1 or WP_005625976.1 or WP_005629493.1 or WP_005630349.1 or WP_005630576.1 or WP_018354085.1

7. Alcohol dehydrogenase  reverse rxn  acetaldehyde   ethanol, EC 1.1.1.71
   Acetaldehyde + H+ + Nicotinamide adenine dinucleotide - reduced → Ethanol + Nicotinamide adenine dinucleotide  (cytosol)
   Genes: WP_005623602.1 or WP_005624286.1 or WP_018354085.1

8. Aldose reductase (acetol)
   Acetol + H+ + Nicotinamide adenine dinucleotide phosphate - reduced → (S)-Propane-1,2-diol + Nicotinamide adenine dinucleotide phosphate  (cytosol)

9. D-Lactaldehyde NAD+ oxidoreductase (glutathione-formylating)
   Reduced glutathione + D-Lactaldehyde + Nicotinamide adenine dinucleotide ⇌ H+ + (R)-S-Lactoylglutathione + Nicotinamide adenine dinucleotide - reduced  (cytosol)
   Genes: WP_005625976.1 or WP_005630349.1

10. L LACD
   L-Lactate + 2 Ferricytochrome c → Pyruvate + 2 Ferrocytochrome c C42H53FeN8O6S2  (cytosol)
   Genes: WP_005625402.1

11. Pyruvate flavodoxin oxidoreductase, EC 1.2.7.-, 1.2.7.1
   Coenzyme A + H+ + Pyruvate + Flavodoxin (oxidized) - obsolete → Acetyl-CoA + CO2 + Flavodoxin (reduced) - obsolete  (cytosol)
   Genes: WP_005629927.1 and WP_005630017.1

12. Pyruvate decarboxylase, EC 4.1.1.1
   H+ + Pyruvate → Acetaldehyde + CO2  (cytosol)
   Genes: WP_005626629.1

Subsystem: Pyruvate metabolism